Organism: Setaria viridis
Source: PlantRegMap (part 2 of 3)
Method: promoter scan with the factor's binding motif, no further support

Genes with the motif in their promoter, continued:
Sevir.3G350600, Sevir.3G350800, Sevir.3G351300, Sevir.3G353700, Sevir.3G355200, Sevir.3G356500, Sevir.3G358700, Sevir.3G360200, Sevir.3G360300, Sevir.3G360600, Sevir.3G360700, Sevir.3G361100, Sevir.3G363600, Sevir.3G364000, Sevir.3G364200, Sevir.3G368100, Sevir.3G368700, Sevir.3G369800, Sevir.3G370500, Sevir.3G372900, Sevir.3G374400, Sevir.3G376400, Sevir.3G378900, Sevir.3G379700, Sevir.3G380200,
Sevir.3G380700, Sevir.3G383400, Sevir.3G383900, Sevir.3G384000, Sevir.3G384500, Sevir.3G385700, Sevir.3G387400, Sevir.3G387600, Sevir.3G387900, Sevir.3G388200, Sevir.3G389500, Sevir.3G390600, Sevir.3G390900, Sevir.3G391200, Sevir.3G391600, Sevir.3G393600, Sevir.3G394100, Sevir.3G394300, Sevir.3G394800, Sevir.3G395200, Sevir.3G395400, Sevir.3G396700, Sevir.3G397200, Sevir.3G398000, Sevir.3G398600,
Sevir.3G399000, Sevir.3G399400, Sevir.3G399600, Sevir.3G400700, Sevir.3G400900, Sevir.3G401000, Sevir.3G401100, Sevir.3G401600, Sevir.3G401700, Sevir.3G402800, Sevir.3G403400, Sevir.3G403500, Sevir.3G404700, Sevir.3G406400, Sevir.3G407200, Sevir.3G408000, Sevir.3G409600, Sevir.3G412800, Sevir.3G413000, Sevir.3G413100, Sevir.3G413900, Sevir.3G414600, Sevir.3G414900, Sevir.3G415300, Sevir.3G415600,
Sevir.3G416200, Sevir.3G416400, Sevir.3G416600, Sevir.3G416800, Sevir.3G416900, Sevir.3G417000, Sevir.3G417100, Sevir.3G417200, Sevir.3G417500, Sevir.3G418900, Sevir.3G419300, Sevir.3G420200, Sevir.3G420500, Sevir.3G420800, Sevir.3G422000, Sevir.3G422100, Sevir.3G423200, Sevir.3G423300, Sevir.3G424600, Sevir.3G425000, Sevir.3G426100, Sevir.3G426200, Sevir.3G426400, Sevir.3G426700, Sevir.3G427200,
Sevir.3G427500, Sevir.4G000400, Sevir.4G000900, Sevir.4G003300, Sevir.4G003800, Sevir.4G003900, Sevir.4G004100, Sevir.4G004400, Sevir.4G004700, Sevir.4G005200, Sevir.4G006900, Sevir.4G009200, Sevir.4G009500, Sevir.4G011400, Sevir.4G011500, Sevir.4G012600, Sevir.4G012800, Sevir.4G014000, Sevir.4G015100, Sevir.4G015400, Sevir.4G016300, Sevir.4G016500, Sevir.4G018900, Sevir.4G019700, Sevir.4G019900,
Sevir.4G021000, Sevir.4G021500, Sevir.4G021700, Sevir.4G021900, Sevir.4G025300, Sevir.4G025400, Sevir.4G025600, Sevir.4G026000, Sevir.4G026300, Sevir.4G027400, Sevir.4G029000, Sevir.4G029900, Sevir.4G030000, Sevir.4G030100, Sevir.4G031100, Sevir.4G031600, Sevir.4G032200, Sevir.4G032700, Sevir.4G033500, Sevir.4G034600, Sevir.4G035800, Sevir.4G037000, Sevir.4G037500, Sevir.4G037600, Sevir.4G037700,
Sevir.4G037800, Sevir.4G037900, Sevir.4G038400, Sevir.4G038500, Sevir.4G038600, Sevir.4G038700, Sevir.4G040200, Sevir.4G040900, Sevir.4G043600, Sevir.4G044800, Sevir.4G045400, Sevir.4G047500, Sevir.4G047800, Sevir.4G048800, Sevir.4G049200, Sevir.4G049300, Sevir.4G049600, Sevir.4G050300, Sevir.4G050700, Sevir.4G050800, Sevir.4G051000, Sevir.4G052100, Sevir.4G052200, Sevir.4G052900, Sevir.4G053300,
Sevir.4G053600, Sevir.4G053800, Sevir.4G055900, Sevir.4G056100, Sevir.4G056700, Sevir.4G057300, Sevir.4G057400, Sevir.4G057600, Sevir.4G058800, Sevir.4G058900, Sevir.4G060700, Sevir.4G060900, Sevir.4G061200, Sevir.4G061600, Sevir.4G062200, Sevir.4G062400, Sevir.4G062500, Sevir.4G062800, Sevir.4G063000, Sevir.4G063100, Sevir.4G064600, Sevir.4G064700, Sevir.4G064800, Sevir.4G065400, Sevir.4G066200,
Sevir.4G066300, Sevir.4G066400, Sevir.4G066500, Sevir.4G067500, Sevir.4G067900, Sevir.4G069100, Sevir.4G069200, Sevir.4G070900, Sevir.4G071700, Sevir.4G072000, Sevir.4G072100, Sevir.4G073000, Sevir.4G073100, Sevir.4G073300, Sevir.4G074000, Sevir.4G074400, Sevir.4G075000, Sevir.4G075600, Sevir.4G076100, Sevir.4G077500, Sevir.4G078200, Sevir.4G078700, Sevir.4G078900, Sevir.4G081700, Sevir.4G082100,
Sevir.4G082900, Sevir.4G084100, Sevir.4G085600, Sevir.4G086400, Sevir.4G087100, Sevir.4G087300, Sevir.4G087500, Sevir.4G087600, Sevir.4G087900, Sevir.4G088000, Sevir.4G088800, Sevir.4G090500, Sevir.4G090600, Sevir.4G091600, Sevir.4G092400, Sevir.4G093700, Sevir.4G094200, Sevir.4G094300, Sevir.4G094600, Sevir.4G094700, Sevir.4G094800, Sevir.4G095200, Sevir.4G095900, Sevir.4G096200, Sevir.4G096700,
Sevir.4G096900, Sevir.4G098100, Sevir.4G099200, Sevir.4G099300, Sevir.4G103600, Sevir.4G105300, Sevir.4G107700, Sevir.4G109000, Sevir.4G109200, Sevir.4G111000, Sevir.4G111700, Sevir.4G112500, Sevir.4G113000, Sevir.4G113200, Sevir.4G114100, Sevir.4G114500, Sevir.4G115400, Sevir.4G117100, Sevir.4G117700, Sevir.4G118200, Sevir.4G118300, Sevir.4G119700, Sevir.4G119800, Sevir.4G121000, Sevir.4G122400,
Sevir.4G123300, Sevir.4G124100, Sevir.4G124200, Sevir.4G126300, Sevir.4G126600, Sevir.4G127800, Sevir.4G130100, Sevir.4G131900, Sevir.4G132000, Sevir.4G132200, Sevir.4G134100, Sevir.4G134800, Sevir.4G135500, Sevir.4G135700, Sevir.4G137100, Sevir.4G137500, Sevir.4G138800, Sevir.4G139400, Sevir.4G140100, Sevir.4G140300, Sevir.4G141000, Sevir.4G141200, Sevir.4G141300, Sevir.4G141600, Sevir.4G142100,
Sevir.4G142500, Sevir.4G142700, Sevir.4G142800, Sevir.4G144100, Sevir.4G144300, Sevir.4G146200, Sevir.4G148300, Sevir.4G149300, Sevir.4G149900, Sevir.4G151600, Sevir.4G152500, Sevir.4G153300, Sevir.4G154100, Sevir.4G154200, Sevir.4G155600, Sevir.4G156800, Sevir.4G157000, Sevir.4G157600, Sevir.4G158400, Sevir.4G158600, Sevir.4G161900, Sevir.4G162300, Sevir.4G162600, Sevir.4G163800, Sevir.4G164100,
Sevir.4G164600, Sevir.4G165300, Sevir.4G165900, Sevir.4G166100, Sevir.4G166400, Sevir.4G167100, Sevir.4G167300, Sevir.4G168200, Sevir.4G170100, Sevir.4G170200, Sevir.4G170300, Sevir.4G170900, Sevir.4G171100, Sevir.4G172500, Sevir.4G172600, Sevir.4G173100, Sevir.4G174500, Sevir.4G175900, Sevir.4G177000, Sevir.4G177300, Sevir.4G179500, Sevir.4G180300, Sevir.4G180800, Sevir.4G182100, Sevir.4G182500,
Sevir.4G183500, Sevir.4G184300, Sevir.4G184500, Sevir.4G184700, Sevir.4G185300, Sevir.4G185500, Sevir.4G186300, Sevir.4G187600, Sevir.4G187800, Sevir.4G187900, Sevir.4G189800, Sevir.4G190600, Sevir.4G190800, Sevir.4G191200, Sevir.4G191700, Sevir.4G192600, Sevir.4G192900, Sevir.4G193100, Sevir.4G193200, Sevir.4G193400, Sevir.4G193500, Sevir.4G193600, Sevir.4G194000, Sevir.4G194600, Sevir.4G196000,
Sevir.4G196900, Sevir.4G197600, Sevir.4G199200, Sevir.4G200100, Sevir.4G201700, Sevir.4G202400, Sevir.4G203000, Sevir.4G204600, Sevir.4G204800, Sevir.4G206200, Sevir.4G206800, Sevir.4G207500, Sevir.4G208600, Sevir.4G208800, Sevir.4G209000, Sevir.4G209300, Sevir.4G209600, Sevir.4G209800, Sevir.4G210600, Sevir.4G211400, Sevir.4G212900, Sevir.4G213200, Sevir.4G213700, Sevir.4G214100, Sevir.4G215900,
Sevir.4G216600, Sevir.4G217100, Sevir.4G217300, Sevir.4G217900, Sevir.4G218000, Sevir.4G218200, Sevir.4G218600, Sevir.4G219500, Sevir.4G221100, Sevir.4G221300, Sevir.4G221400, Sevir.4G221500, Sevir.4G222800, Sevir.4G223600, Sevir.4G226200, Sevir.4G226700, Sevir.4G227000, Sevir.4G227300, Sevir.4G227400, Sevir.4G228100, Sevir.4G229700, Sevir.4G231800, Sevir.4G232200, Sevir.4G236100, Sevir.4G237200,
Sevir.4G238600, Sevir.4G239900, Sevir.4G240200, Sevir.4G241900, Sevir.4G244000, Sevir.4G245200, Sevir.4G245400, Sevir.4G245900, Sevir.4G247300, Sevir.4G250300, Sevir.4G251300, Sevir.4G251900, Sevir.4G253600, Sevir.4G255600, Sevir.4G256300, Sevir.4G257000, Sevir.4G257100, Sevir.4G257300, Sevir.4G257500, Sevir.4G258700, Sevir.4G258800, Sevir.4G259200, Sevir.4G259700, Sevir.4G260500, Sevir.4G261100,
Sevir.4G261500, Sevir.4G262000, Sevir.4G262200, Sevir.4G262400, Sevir.4G263900, Sevir.4G265300, Sevir.4G265800, Sevir.4G266000, Sevir.4G266600, Sevir.4G266900, Sevir.4G267000, Sevir.4G268600, Sevir.4G269600, Sevir.4G269700, Sevir.4G270100, Sevir.4G272400, Sevir.4G274600, Sevir.4G274800, Sevir.4G275400, Sevir.4G276700, Sevir.4G276900, Sevir.4G277000, Sevir.4G277200, Sevir.4G277400, Sevir.4G278000,
Sevir.4G279600, Sevir.4G279700, Sevir.4G279800, Sevir.4G280200, Sevir.4G280300, Sevir.4G280700, Sevir.4G281000, Sevir.4G281100, Sevir.4G281400, Sevir.4G281500, Sevir.4G282400, Sevir.4G282900, Sevir.4G283200, Sevir.4G283700, Sevir.4G286300, Sevir.4G287000, Sevir.4G288000, Sevir.4G288900, Sevir.4G290300, Sevir.4G293200, Sevir.4G293400, Sevir.4G294100, Sevir.4G294400, Sevir.4G295000, Sevir.4G295600,
Sevir.4G295700, Sevir.4G296100, Sevir.4G297400, Sevir.4G298800, Sevir.4G301900, Sevir.4G302300, Sevir.4G302400, Sevir.4G303000, Sevir.4G303700, Sevir.4G304000, Sevir.4G304100, Sevir.4G304200, Sevir.4G304600, Sevir.4G304700, Sevir.5G000600, Sevir.5G000800, Sevir.5G002600, Sevir.5G003900, Sevir.5G004000, Sevir.5G004300, Sevir.5G005200, Sevir.5G005700, Sevir.5G006500, Sevir.5G007000, Sevir.5G007800,
Sevir.5G008100, Sevir.5G008200, Sevir.5G009200, Sevir.5G011400, Sevir.5G013300, Sevir.5G013600, Sevir.5G013800, Sevir.5G013900, Sevir.5G014400, Sevir.5G014500, Sevir.5G015100, Sevir.5G015300, Sevir.5G015900, Sevir.5G018100, Sevir.5G018500, Sevir.5G019500, Sevir.5G021100, Sevir.5G022200, Sevir.5G023000, Sevir.5G023900, Sevir.5G024700, Sevir.5G024800, Sevir.5G024900, Sevir.5G025300, Sevir.5G026800,
Sevir.5G026900, Sevir.5G027300, Sevir.5G027700, Sevir.5G030100, Sevir.5G030900, Sevir.5G031900, Sevir.5G032200, Sevir.5G034100, Sevir.5G035700, Sevir.5G035800, Sevir.5G037700, Sevir.5G038200, Sevir.5G039100, Sevir.5G039200, Sevir.5G039900, Sevir.5G040200, Sevir.5G041600, Sevir.5G042500, Sevir.5G043200, Sevir.5G044200, Sevir.5G044300, Sevir.5G044400, Sevir.5G044600, Sevir.5G045500, Sevir.5G045700,
Sevir.5G046300, Sevir.5G047100, Sevir.5G047300, Sevir.5G047800, Sevir.5G048900, Sevir.5G049800, Sevir.5G050000, Sevir.5G053400, Sevir.5G053500, Sevir.5G053700, Sevir.5G054900, Sevir.5G056100, Sevir.5G059100, Sevir.5G059800, Sevir.5G060500, Sevir.5G061500, Sevir.5G062100, Sevir.5G063500, Sevir.5G067400, Sevir.5G067500, Sevir.5G070300, Sevir.5G071100, Sevir.5G072200, Sevir.5G073100, Sevir.5G073300,
Sevir.5G074000, Sevir.5G074200, Sevir.5G074500, Sevir.5G077600, Sevir.5G077800, Sevir.5G078300, Sevir.5G080800, Sevir.5G080900, Sevir.5G081000, Sevir.5G081800, Sevir.5G082100, Sevir.5G082500, Sevir.5G082700, Sevir.5G083000, Sevir.5G083100, Sevir.5G083200, Sevir.5G084500, Sevir.5G085600, Sevir.5G086200, Sevir.5G087200, Sevir.5G090300, Sevir.5G090400, Sevir.5G091300, Sevir.5G092500, Sevir.5G094600,
Sevir.5G096000, Sevir.5G096100, Sevir.5G097700, Sevir.5G098300, Sevir.5G098900, Sevir.5G099600, Sevir.5G099800, Sevir.5G099900, Sevir.5G100100, Sevir.5G100200, Sevir.5G102000, Sevir.5G102200, Sevir.5G103900, Sevir.5G104400, Sevir.5G105000, Sevir.5G105500, Sevir.5G105600, Sevir.5G106000, Sevir.5G106700, Sevir.5G106800, Sevir.5G107400, Sevir.5G107600, Sevir.5G107700, Sevir.5G108100, Sevir.5G108200,
Sevir.5G108800, Sevir.5G109000, Sevir.5G109900, Sevir.5G110200, Sevir.5G110400, Sevir.5G111700, Sevir.5G112200, Sevir.5G112500, Sevir.5G113400, Sevir.5G113600, Sevir.5G116600, Sevir.5G119900, Sevir.5G120900, Sevir.5G121500, Sevir.5G123300, Sevir.5G123500, Sevir.5G123700, Sevir.5G124200, Sevir.5G125000, Sevir.5G126300, Sevir.5G126800, Sevir.5G130700, Sevir.5G130800, Sevir.5G132100, Sevir.5G134800,
Sevir.5G135100, Sevir.5G135700, Sevir.5G137300, Sevir.5G137700, Sevir.5G138500, Sevir.5G139500, Sevir.5G141600, Sevir.5G142600, Sevir.5G143200, Sevir.5G144800, Sevir.5G144900, Sevir.5G146200, Sevir.5G147600, Sevir.5G148900, Sevir.5G149500, Sevir.5G149800, Sevir.5G150900, Sevir.5G151300, Sevir.5G152100, Sevir.5G153900, Sevir.5G154600, Sevir.5G155800, Sevir.5G158800, Sevir.5G160400, Sevir.5G164100,
Sevir.5G165400, Sevir.5G169700, Sevir.5G170000, Sevir.5G171300, Sevir.5G173200, Sevir.5G173900, Sevir.5G174100, Sevir.5G175900, Sevir.5G176600, Sevir.5G176800, Sevir.5G179600, Sevir.5G180400, Sevir.5G181100, Sevir.5G181200, Sevir.5G182400, Sevir.5G183400, Sevir.5G184000, Sevir.5G184200, Sevir.5G184300, Sevir.5G185200, Sevir.5G186800, Sevir.5G187600, Sevir.5G188200, Sevir.5G189500, Sevir.5G190500,
Sevir.5G190900, Sevir.5G191000, Sevir.5G191300, Sevir.5G192500, Sevir.5G193900, Sevir.5G195800, Sevir.5G195900, Sevir.5G197500, Sevir.5G199600, Sevir.5G199700, Sevir.5G200200, Sevir.5G200300, Sevir.5G201500, Sevir.5G202000, Sevir.5G202800, Sevir.5G202900, Sevir.5G203400, Sevir.5G204300, Sevir.5G204600, Sevir.5G204700, Sevir.5G205200, Sevir.5G205300, Sevir.5G206500, Sevir.5G206800, Sevir.5G207900,
Sevir.5G208400, Sevir.5G208700, Sevir.5G210900, Sevir.5G211500, Sevir.5G211800, Sevir.5G211900, Sevir.5G212900, Sevir.5G213700, Sevir.5G214400, Sevir.5G216600, Sevir.5G216700, Sevir.5G216900, Sevir.5G218300, Sevir.5G218700, Sevir.5G218900, Sevir.5G220200, Sevir.5G220400, Sevir.5G220500, Sevir.5G220700, Sevir.5G221400, Sevir.5G221600, Sevir.5G221800, Sevir.5G222000, Sevir.5G223500, Sevir.5G224300,
Sevir.5G224900, Sevir.5G225400, Sevir.5G226500, Sevir.5G227700, Sevir.5G228200, Sevir.5G229200, Sevir.5G230700, Sevir.5G231400, Sevir.5G234400, Sevir.5G234600, Sevir.5G234800, Sevir.5G236000, Sevir.5G237400, Sevir.5G239200, Sevir.5G239400, Sevir.5G239600, Sevir.5G241300, Sevir.5G241600, Sevir.5G243300, Sevir.5G244200, Sevir.5G244800, Sevir.5G245500, Sevir.5G247500, Sevir.5G247800, Sevir.5G247900,
Sevir.5G248100, Sevir.5G250500, Sevir.5G252000, Sevir.5G252600, Sevir.5G253000, Sevir.5G255800, Sevir.5G255900, Sevir.5G256300, Sevir.5G257000, Sevir.5G258000, Sevir.5G258300, Sevir.5G258700, Sevir.5G259600, Sevir.5G260200, Sevir.5G264600, Sevir.5G265700, Sevir.5G266500, Sevir.5G266700, Sevir.5G267700, Sevir.5G268700, Sevir.5G269400, Sevir.5G270100, Sevir.5G274400, Sevir.5G274500, Sevir.5G275500,
Sevir.5G275700, Sevir.5G276700, Sevir.5G277000, Sevir.5G277300, Sevir.5G277600, Sevir.5G278300, Sevir.5G279000, Sevir.5G280300, Sevir.5G280700, Sevir.5G281000, Sevir.5G281900, Sevir.5G282500, Sevir.5G282700, Sevir.5G282900, Sevir.5G283300, Sevir.5G283900, Sevir.5G284100, Sevir.5G284500, Sevir.5G285100, Sevir.5G286400, Sevir.5G286900, Sevir.5G288500, Sevir.5G292000, Sevir.5G293500, Sevir.5G293700,
Sevir.5G293900, Sevir.5G295300, Sevir.5G297400, Sevir.5G297700, Sevir.5G298400, Sevir.5G302500, Sevir.5G305000, Sevir.5G307700, Sevir.5G309400, Sevir.5G310200, Sevir.5G311300, Sevir.5G312000, Sevir.5G312800, Sevir.5G313100, Sevir.5G315200, Sevir.5G315900, Sevir.5G317400, Sevir.5G321200, Sevir.5G321500, Sevir.5G321600, Sevir.5G324600, Sevir.5G324800, Sevir.5G325500, Sevir.5G327800, Sevir.5G328200,
Sevir.5G328600, Sevir.5G328900, Sevir.5G330200, Sevir.5G332500, Sevir.5G333800, Sevir.5G334800, Sevir.5G335200, Sevir.5G337100, Sevir.5G338500, Sevir.5G338900, Sevir.5G345100, Sevir.5G345600, Sevir.5G346000, Sevir.5G346400, Sevir.5G347800, Sevir.5G348500, Sevir.5G350200, Sevir.5G350500, Sevir.5G350800, Sevir.5G351900, Sevir.5G352500, Sevir.5G352900, Sevir.5G354300, Sevir.5G355600, Sevir.5G357400,
Sevir.5G359200, Sevir.5G359500, Sevir.5G362400, Sevir.5G362500, Sevir.5G363200, Sevir.5G363600, Sevir.5G364500, Sevir.5G364900, Sevir.5G365500, Sevir.5G366300, Sevir.5G366600, Sevir.5G367600, Sevir.5G367800, Sevir.5G367900, Sevir.5G369400, Sevir.5G370600, Sevir.5G372100, Sevir.5G373800, Sevir.5G373900, Sevir.5G375000, Sevir.5G375800, Sevir.5G377500, Sevir.5G377700, Sevir.5G379000, Sevir.5G380100,
Sevir.5G381700, Sevir.5G381900, Sevir.5G382300, Sevir.5G383300, Sevir.5G384700, Sevir.5G389300, Sevir.5G389800, Sevir.5G391800, Sevir.5G393000, Sevir.5G395200, Sevir.5G395300, Sevir.5G395400, Sevir.5G396500, Sevir.5G397200, Sevir.5G397700, Sevir.5G397900, Sevir.5G399500, Sevir.5G399800, Sevir.5G401600, Sevir.5G406800, Sevir.5G408000, Sevir.5G408500, Sevir.5G409300, Sevir.5G409900, Sevir.5G410500,
Sevir.5G411400, Sevir.5G412000, Sevir.5G412100, Sevir.5G412200, Sevir.5G413000, Sevir.5G413500, Sevir.5G414100, Sevir.5G414300, Sevir.5G414800, Sevir.5G417400, Sevir.5G418900, Sevir.5G419300, Sevir.5G420300, Sevir.5G421900, Sevir.5G422200, Sevir.5G422300, Sevir.5G423900, Sevir.5G424000, Sevir.5G424500, Sevir.5G425400, Sevir.5G426000, Sevir.5G426800, Sevir.5G427600, Sevir.5G430500, Sevir.5G430700,
Sevir.5G431200, Sevir.5G431500, Sevir.5G432100, Sevir.5G433400, Sevir.5G435400, Sevir.5G436900, Sevir.5G437300, Sevir.5G444300, Sevir.5G445100, Sevir.5G445400, Sevir.5G445500, Sevir.5G445800, Sevir.5G446300, Sevir.5G447100, Sevir.5G450100, Sevir.5G451100, Sevir.5G451200, Sevir.5G451300, Sevir.5G451900, Sevir.5G452200, Sevir.5G452700, Sevir.5G453900, Sevir.5G456900, Sevir.5G457400, Sevir.5G457800,
Sevir.5G459200, Sevir.5G460300, Sevir.5G462700, Sevir.5G464100, Sevir.5G464600, Sevir.5G464900, Sevir.5G465300, Sevir.5G465800, Sevir.5G466100, Sevir.5G467400, Sevir.5G468000, Sevir.5G468200, Sevir.5G468300, Sevir.5G468400, Sevir.5G468600, Sevir.5G468900, Sevir.5G469300, Sevir.5G469400, Sevir.5G470700, Sevir.5G470800, Sevir.5G471100, Sevir.5G471400, Sevir.5G472500, Sevir.5G473000, Sevir.5G473300,
Sevir.5G476300, Sevir.5G477300, Sevir.6G003300, Sevir.6G004600, Sevir.6G004900, Sevir.6G006300, Sevir.6G006600, Sevir.6G007000, Sevir.6G007100, Sevir.6G007700, Sevir.6G010300, Sevir.6G012100, Sevir.6G013500, Sevir.6G014000, Sevir.6G014100, Sevir.6G014200, Sevir.6G014400, Sevir.6G014500, Sevir.6G014600, Sevir.6G014900, Sevir.6G015300, Sevir.6G016100, Sevir.6G016600, Sevir.6G016900, Sevir.6G017100,
Sevir.6G017200, Sevir.6G017400, Sevir.6G018100, Sevir.6G018200, Sevir.6G018400, Sevir.6G018800, Sevir.6G018900, Sevir.6G019200, Sevir.6G019500, Sevir.6G019700, Sevir.6G022400, Sevir.6G023300, Sevir.6G023800, Sevir.6G024600, Sevir.6G027900, Sevir.6G028000, Sevir.6G028200, Sevir.6G029800, Sevir.6G030300, Sevir.6G030600, Sevir.6G031300, Sevir.6G032000, Sevir.6G032500, Sevir.6G032600, Sevir.6G033100,
Sevir.6G033300, Sevir.6G033600, Sevir.6G035000, Sevir.6G035100, Sevir.6G035400, Sevir.6G036500, Sevir.6G036600, Sevir.6G036800, Sevir.6G037500, Sevir.6G038800, Sevir.6G039800, Sevir.6G040800, Sevir.6G041700, Sevir.6G041800, Sevir.6G042900, Sevir.6G043600, Sevir.6G044100, Sevir.6G044400, Sevir.6G045900, Sevir.6G047000, Sevir.6G047500, Sevir.6G047600, Sevir.6G047800, Sevir.6G048600, Sevir.6G049600,
Sevir.6G050400, Sevir.6G051400, Sevir.6G051500, Sevir.6G051600, Sevir.6G052100, Sevir.6G052300, Sevir.6G052400, Sevir.6G054500, Sevir.6G055300, Sevir.6G055800, Sevir.6G056200, Sevir.6G056400, Sevir.6G058700, Sevir.6G059500, Sevir.6G060200, Sevir.6G060300, Sevir.6G061000, Sevir.6G061100, Sevir.6G061500, Sevir.6G062200, Sevir.6G063200, Sevir.6G063700, Sevir.6G064400, Sevir.6G065200, Sevir.6G065300,
Sevir.6G065900, Sevir.6G066300, Sevir.6G067600, Sevir.6G067700, Sevir.6G068400, Sevir.6G071200, Sevir.6G071600, Sevir.6G072000, Sevir.6G072800, Sevir.6G073100, Sevir.6G073800, Sevir.6G074400, Sevir.6G074600, Sevir.6G074900, Sevir.6G076300, Sevir.6G076500, Sevir.6G076700, Sevir.6G076800, Sevir.6G077400, Sevir.6G078500, Sevir.6G079800, Sevir.6G079900, Sevir.6G080200, Sevir.6G080800, Sevir.6G081000,
Sevir.6G081100, Sevir.6G081200, Sevir.6G081400, Sevir.6G081600, Sevir.6G082100, Sevir.6G083100, Sevir.6G083200, Sevir.6G083900, Sevir.6G085400, Sevir.6G085900, Sevir.6G087700, Sevir.6G088100, Sevir.6G089500, Sevir.6G090900, Sevir.6G091200, Sevir.6G091400, Sevir.6G092600, Sevir.6G093400, Sevir.6G093700, Sevir.6G097700, Sevir.6G098200, Sevir.6G098400, Sevir.6G098800, Sevir.6G098900, Sevir.6G099000,
Sevir.6G100400, Sevir.6G101200, Sevir.6G102000, Sevir.6G102500, Sevir.6G103600, Sevir.6G103800, Sevir.6G104200, Sevir.6G105400, Sevir.6G109900, Sevir.6G110800, Sevir.6G111300, Sevir.6G112000, Sevir.6G113100, Sevir.6G114100, Sevir.6G114200, Sevir.6G115200, Sevir.6G116000, Sevir.6G117000, Sevir.6G117100, Sevir.6G117400, Sevir.6G117500, Sevir.6G117700, Sevir.6G119000, Sevir.6G120000, Sevir.6G121000,
Sevir.6G121500, Sevir.6G121700, Sevir.6G122800, Sevir.6G123100, Sevir.6G123300, Sevir.6G124700, Sevir.6G125900, Sevir.6G126000, Sevir.6G126200, Sevir.6G127700, Sevir.6G128800, Sevir.6G129400, Sevir.6G131200, Sevir.6G133600, Sevir.6G133700, Sevir.6G133900, Sevir.6G134000, Sevir.6G135400, Sevir.6G135600, Sevir.6G136300, Sevir.6G136500, Sevir.6G138300, Sevir.6G139100, Sevir.6G140100, Sevir.6G140500,
Sevir.6G140700, Sevir.6G142000, Sevir.6G142800, Sevir.6G143000, Sevir.6G143600, Sevir.6G143900, Sevir.6G147600, Sevir.6G149400, Sevir.6G149500, Sevir.6G149800, Sevir.6G150000, Sevir.6G151400, Sevir.6G152000, Sevir.6G152200, Sevir.6G152600, Sevir.6G153000, Sevir.6G153100, Sevir.6G153300, Sevir.6G153400, Sevir.6G153700, Sevir.6G153800, Sevir.6G154200, Sevir.6G154300, Sevir.6G154700, Sevir.6G155000,
Sevir.6G155600, Sevir.6G155900, Sevir.6G156000, Sevir.6G156100, Sevir.6G157000, Sevir.6G157800, Sevir.6G159200, Sevir.6G159500, Sevir.6G159700, Sevir.6G161000, Sevir.6G161800, Sevir.6G162100, Sevir.6G162400, Sevir.6G163600, Sevir.6G163800, Sevir.6G164300, Sevir.6G164700, Sevir.6G165500, Sevir.6G165800, Sevir.6G166300, Sevir.6G167200, Sevir.6G167800, Sevir.6G169400, Sevir.6G170400, Sevir.6G170600,
Sevir.6G170700, Sevir.6G171100, Sevir.6G176300, Sevir.6G177800, Sevir.6G179200, Sevir.6G180300, Sevir.6G181300, Sevir.6G184700, Sevir.6G184800, Sevir.6G186000, Sevir.6G186100, Sevir.6G186700, Sevir.6G187200, Sevir.6G187300, Sevir.6G187900, Sevir.6G188600, Sevir.6G189000, Sevir.6G189400, Sevir.6G190700, Sevir.6G191700, Sevir.6G192100, Sevir.6G193100, Sevir.6G193600, Sevir.6G193700, Sevir.6G194300,
Sevir.6G194600, Sevir.6G195900, Sevir.6G196400, Sevir.6G197500, Sevir.6G198900, Sevir.6G199200, Sevir.6G199500, Sevir.6G200100, Sevir.6G201400, Sevir.6G201900, Sevir.6G203000, Sevir.6G203100, Sevir.6G203400, Sevir.6G203900, Sevir.6G204900, Sevir.6G205700, Sevir.6G205900, Sevir.6G206200, Sevir.6G206500, Sevir.6G206600, Sevir.6G207300, Sevir.6G207500, Sevir.6G208100, Sevir.6G208500, Sevir.6G209100,
Sevir.6G209800, Sevir.6G210100, Sevir.6G210200, Sevir.6G210800, Sevir.6G211200, Sevir.6G212000, Sevir.6G212300, Sevir.6G212600, Sevir.6G213500, Sevir.6G214600, Sevir.6G214800, Sevir.6G217200, Sevir.6G217700, Sevir.6G218200, Sevir.6G218400, Sevir.6G220300, Sevir.6G220500, Sevir.6G220600, Sevir.6G220900, Sevir.6G221200, Sevir.6G221300, Sevir.6G222300, Sevir.6G222500, Sevir.6G222600, Sevir.6G222800,
Sevir.6G223500, Sevir.6G225700, Sevir.6G225900, Sevir.6G226200, Sevir.6G226400, Sevir.6G226700, Sevir.6G227100, Sevir.6G228000, Sevir.6G228400, Sevir.6G228600, Sevir.6G228800, Sevir.6G228900, Sevir.6G229500, Sevir.6G230300, Sevir.6G231200, Sevir.6G231500, Sevir.6G231700, Sevir.6G231900, Sevir.6G232500, Sevir.6G232900, Sevir.6G233100, Sevir.6G233400, Sevir.6G234600, Sevir.6G235300, Sevir.6G236400,
Sevir.6G236500, Sevir.6G236700, Sevir.6G237100, Sevir.6G237300, Sevir.6G237400, Sevir.6G237500, Sevir.6G237700, Sevir.6G240500, Sevir.6G240600, Sevir.6G241400, Sevir.6G242400, Sevir.6G242500, Sevir.6G243800, Sevir.6G243900, Sevir.6G244300, Sevir.6G244900, Sevir.6G245400, Sevir.6G246100, Sevir.6G246600, Sevir.6G248800, Sevir.6G248900, Sevir.6G249000, Sevir.6G249400, Sevir.6G250400, Sevir.6G250900,
Sevir.6G251200, Sevir.6G252800, Sevir.6G252900, Sevir.6G254400, Sevir.6G255600, Sevir.6G256300, Sevir.6G258800, Sevir.6G258900, Sevir.6G259700, Sevir.6G259800, Sevir.6G260200, Sevir.6G260400, Sevir.6G260500, Sevir.7G000300, Sevir.7G000500, Sevir.7G001400, Sevir.7G001700, Sevir.7G003300, Sevir.7G003600, Sevir.7G003700, Sevir.7G006200, Sevir.7G006500, Sevir.7G007700, Sevir.7G009900, Sevir.7G010200,
Sevir.7G010600, Sevir.7G011400, Sevir.7G012000, Sevir.7G012400, Sevir.7G013000, Sevir.7G013400, Sevir.7G016000, Sevir.7G016600, Sevir.7G020600, Sevir.7G022800, Sevir.7G024500, Sevir.7G025300, Sevir.7G025400, Sevir.7G026000, Sevir.7G026200, Sevir.7G026300, Sevir.7G026400, Sevir.7G027200, Sevir.7G027400, Sevir.7G028200, Sevir.7G028900, Sevir.7G029300, Sevir.7G030100, Sevir.7G030300, Sevir.7G030700

Regulon: Sevir.2G079400 targets
